Organism: Salvia bowleyana
Source: MapMan bin assignment (PLAZA 5.0)

Genes assigned to this bin (1):
- SalBow3G1486

MapMan bin: Chromatin organisation > post-translational histone modification > histone deacetylation > HD1 histone deacetylase family > class-I histone deacetylase activities > HDA9-PWR deacetylation complex > deacetylase component HDA9
Identifier: 12.3.2.1.1.1.1
Parent bin: Chromatin organisation > post-translational histone modification > histone deacetylation > HD1 histone deacetylase family > class-I histone deacetylase activities > HDA9-PWR deacetylation complex
